EMBL GEMs Janthinobacterium agaricidamnosum NBRC 102515 DSM 9628: PHAs Metabolism
Organism: Janthinobacterium agaricidamnosum NBRC 102515 DSM 9628
24 reactions and 3 genes.
The model file names no subsystems; reactions are grouped by the subsystem or pathway that their identifiers have in BiGG, VMH, KEGG or MetaCyc, so a group may be only a fragment of its pathway.

reaction | equation | compartment | EC | gene rule | PMID
3 Hydroxyacyl ACPCoA Transacylase | (R)-3-Hydroxydecanoyl-[acyl-carrier protein] + Coenzyme A ⇌ Acyl carrier protein + (R)-Hydroxydecanoyl-CoA | cytosol | - | - | -
3 Hydroxyacyl ACPCoA Transacylase | (R)-3-Hydroxydodecanoyl-[acyl-carrier protein] + Coenzyme A ⇌ Acyl carrier protein + (R)-3-Hydroxydodecanoyl-CoA | cytosol | - | - | -
3 Hydroxyacyl ACPCoA Transacylase | (R)-3-Hydroxytetradecanoyl-[acyl-carrier protein] + Coenzyme A ⇌ Acyl carrier protein + (R)-3-hydroxytetradecanoyl-coa | cytosol | - | - | -
3 Hydroxyacyl ACPCoA Transacylase | (R)-3-Hydroxyhexanoyl-[acyl-carrier protein] + Coenzyme A ⇌ Acyl carrier protein + (R)-Hydroxyhexanoyl-CoA | cytosol | - | - | -
3 Hydroxyacyl ACPCoA Transacylase | (R)-3-Hydroxyoctanoyl-[acyl-carrier protein] + Coenzyme A ⇌ Acyl carrier protein + (R)-Hydroxyoctanoyl-CoA | cytosol | - | - | -
PHAPC80 | (R)-Hydroxyoctanoyl-CoA + Medium-chain length Polyhydroxyalkanoate growing. → Coenzyme A + C8:0-Medium-chain length Polyhydroxyalkanoate. | cytosol | - | WP_038491621.1 | -
DPHAPC80 | Coenzyme A + C8:0-Medium-chain length Polyhydroxyalkanoate. → (R)-Hydroxyoctanoyl-CoA + Medium-chain length Polyhydroxyalkanoate growing. | cytosol | - | WP_038490045.1 | -
3R  3 Hydroxyacyl CoANADP oxidoreductase | 3-Oxooctanoyl-CoA + H+ + Nicotinamide adenine dinucleotide phosphate - reduced ⇌ Nicotinamide adenine dinucleotide phosphate + (R)-Hydroxyoctanoyl-CoA | cytosol | 1.1.1.36 | WP_038490599.1 | -
PHAPC100 | (R)-Hydroxydecanoyl-CoA + Medium-chain length Polyhydroxyalkanoate growing. → Coenzyme A + C10:0-Medium-chain length Polyhydroxyalkanoate. | cytosol | - | WP_038491621.1 | -
DPHAPC100 | Coenzyme A + C10:0-Medium-chain length Polyhydroxyalkanoate. → (R)-Hydroxydecanoyl-CoA + Medium-chain length Polyhydroxyalkanoate growing. | cytosol | - | WP_038490045.1 | -
3R  3 Hydroxyacyl CoANADP oxidoreductase | 3-Oxodecanoyl-CoA + H+ + Nicotinamide adenine dinucleotide phosphate - reduced ⇌ Nicotinamide adenine dinucleotide phosphate + (R)-Hydroxydecanoyl-CoA | cytosol | 1.1.1.36 | WP_038490599.1 | -
PHAPC120 | (R)-3-Hydroxydodecanoyl-CoA + Medium-chain length Polyhydroxyalkanoate growing. → Coenzyme A + C12:0-Medium-chain length Polyhydroxyalkanoate. | cytosol | - | WP_038491621.1 | -
DPHAPC120 | Coenzyme A + C12:0-Medium-chain length Polyhydroxyalkanoate. → (R)-3-Hydroxydodecanoyl-CoA + Medium-chain length Polyhydroxyalkanoate growing. | cytosol | - | WP_038490045.1 | -
R  Hydroxyacyl CoANADP oxidoreductase | 3-Oxododecanoyl-CoA + H+ + Nicotinamide adenine dinucleotide phosphate - reduced ⇌ Nicotinamide adenine dinucleotide phosphate + (R)-3-Hydroxydodecanoyl-CoA | cytosol | - | WP_038490599.1 | -
PHAPC121 | (R)-Hydroxydodecanoyl-5-en-CoA + Medium-chain length Polyhydroxyalkanoate growing. → Coenzyme A + C12:1-Medium-chain length Polyhydroxyalkanoate. | cytosol | - | WP_038491621.1 | -
DPHAPC121 | Coenzyme A + C12:1-Medium-chain length Polyhydroxyalkanoate. → (R)-Hydroxydodecanoyl-5-en-CoA + Medium-chain length Polyhydroxyalkanoate growing. | cytosol | - | WP_038490045.1 | -
PHAPC140 | (R)-3-hydroxytetradecanoyl-coa + Medium-chain length Polyhydroxyalkanoate growing. → Coenzyme A + C14:0-Medium-chain length Polyhydroxyalkanoate. | cytosol | - | WP_038491621.1 | -
DPHAPC140 | Coenzyme A + C14:0-Medium-chain length Polyhydroxyalkanoate. → (R)-3-hydroxytetradecanoyl-coa + Medium-chain length Polyhydroxyalkanoate growing. | cytosol | - | WP_038490045.1 | -
3R  3 Hydroxyacyl CoANADP oxidoreductase | 3-Oxotetradecanoyl-CoA + H+ + Nicotinamide adenine dinucleotide phosphate - reduced ⇌ Nicotinamide adenine dinucleotide phosphate + (R)-3-hydroxytetradecanoyl-coa | cytosol | 1.1.1.36 | WP_038490599.1 | -
PHAPC141 | (R)-3-hydroxy-cis-myristol-7-eoyl-CoA + Medium-chain length Polyhydroxyalkanoate growing. → Coenzyme A + C14:1-Medium-chain length Polyhydroxyalkanoate. | cytosol | - | WP_038491621.1 | -
DPHAPC141 | Coenzyme A + C14:1-Medium-chain length Polyhydroxyalkanoate. → (R)-3-hydroxy-cis-myristol-7-eoyl-CoA + Medium-chain length Polyhydroxyalkanoate growing. | cytosol | - | WP_038490045.1 | -
PHAPC60 | (R)-Hydroxyhexanoyl-CoA + Medium-chain length Polyhydroxyalkanoate growing. → Coenzyme A + C6:0-Medium-chain length Polyhydroxyalkanoate | cytosol | - | WP_038491621.1 | -
DPHAPC60 | Coenzyme A + C6:0-Medium-chain length Polyhydroxyalkanoate → (R)-Hydroxyhexanoyl-CoA + Medium-chain length Polyhydroxyalkanoate growing. | cytosol | - | WP_038490045.1 | -
3R  3 Hydroxyacyl CoANADP oxidoreductase | 3-Oxohexanoyl-CoA + H+ + Nicotinamide adenine dinucleotide phosphate - reduced ⇌ Nicotinamide adenine dinucleotide phosphate + (R)-Hydroxyhexanoyl-CoA | cytosol | 1.1.1.36 | WP_038490599.1 | -

Genes: WP_038490045.1, WP_038491621.1, WP_038490599.1